L-leucine biosynthesis in Candidatus Methanoperedens nitratireducens

Class: Amino-acid biosynthesis. Proteins placed by automatic annotation (unreviewed entries).

Sub-pathway: L-leucine from 3-methyl-2-oxobutanoate
Step 2 of 4: 3-isopropylmalate dehydratase (EC 4.2.1.33). Genes: leuC (ANME2D_03321, A0A062UTP4), leuC (ANME2D_03268, A0A062V148), leuD (ANME2D_01838, A0A062V597), leuC (MNV_1800003, A0A284VMH5), hacA (MNV_360009, A0A284VQE2), leuD (MNV_410023, A0A284VQP8), leuD (MNV_860018, A0A284VTZ7), leuC (MNV_860017, A0A284VU71)
  (2R,3S)-3-isopropylmalate = (2S)-2-isopropylmalate [RHEA:32287]
Step 4 of 4: branched-chain-amino-acid transaminase (EC 2.6.1.42). Genes: ilvE (ANME2D_02207, A0A062V295)
  L-leucine + 2-oxoglutarate = 4-methyl-2-oxopentanoate + L-glutamate [RHEA:18321]
  L-isoleucine + 2-oxoglutarate = (S)-3-methyl-2-oxopentanoate + L-glutamate [RHEA:24801]
  L-valine + 2-oxoglutarate = 3-methyl-2-oxobutanoate + L-glutamate [RHEA:24813]
Step 4 of 4: branched-chain-amino-acid transaminase (EC 2.6.1.42). Genes: ilvE (MNV_1800020, A0A284VMC7)
  L-valine + 2-oxoglutarate = 3-methyl-2-oxobutanoate + L-glutamate [RHEA:24813]
  L-isoleucine + 2-oxoglutarate = (S)-3-methyl-2-oxopentanoate + L-glutamate [RHEA:24801]
  L-leucine + 2-oxoglutarate = 4-methyl-2-oxopentanoate + L-glutamate [RHEA:18321]
